Path2Models BMID000000141350: Atrazine degradation
Organism: Serratia sp. AS12
1 reaction and 2 genes.
The model assigns no subsystems; reactions are grouped by the KEGG pathway of their KEGG reaction, so a group may be only a fragment of its pathway. Arrows are two-way because the pipeline did not curate directions.

1. urea-1-carboxylate amidohydrolase (MNXR681_i), EC 3.5.1.54
   3 H(+) + urea-1-carboxylate + H2O <=> 2 CO(2) + 2 NH4(+)  (intracellular)
   Genes: MetaCyc_GH4I_1447_MONOMER or MetaCyc_GH4I_1448_MONOMER

Genes: MetaCyc_GH4I_1447_MONOMER, MetaCyc_GH4I_1448_MONOMER